Pathway: Galactose metabolism - Neokomagataea tanensis
KEGG pathway ntn00052
Organism: Neokomagataea tanensis (Prokaryotes > Bacteria > Alphaproteobacteria > Neokomagataea)
Projected from a reference pathway through KEGG orthologs, so not all of it need apply to this organism.
Class: Metabolism > Carbohydrate metabolism

[Galactose degradation, Leloir pathway, galactose => alpha-D-glucose-1P (module M00632, partly present)]
1. D-Galactose <=> alpha-D-Galactose (R10619, EC 5.1.3.3). Catalysed by aldose 1-epimerase: D5366_06360, D5366_07860.
2. alpha-D-Galactose => alpha-D-Galactose 1-phosphate. Reaction R01092. No gene is listed for this step.
3. alpha-D-Galactose 1-phosphate + UDP-glucose <=> UDP-alpha-D-galactose + D-Glucose 1-phosphate. Reaction R00955. No gene is listed for this step.
4. UDP-alpha-D-galactose <=> UDP-glucose. UDP-glucose <=> UDP-alpha-D-galactose (R00291, EC 5.1.3.2). Catalysed by UDP-glucose 4-epimerase: galE (D5366_08900).

[Further reactions]
  alpha-D-Glucose <=> alpha-D-Glucose 6-phosphate. ATP + alpha-D-Glucose <=> ADP + alpha-D-Glucose 6-phosphate (R01786, EC 2.7.1.2). Catalysed by glucokinase: glk (D5366_11295).
  alpha-D-Galactosyl-(1->3)-1D-myo-inositol <=> D-Galactose + myo-Inositol. alpha-D-Galactosyl-(1->3)-1D-myo-inositol + H2O <=> myo-Inositol + D-Galactose (R01194, EC 3.2.1.22). Catalysed by alpha-galactosidase: D5366_07135.
  Raffinose => Sucrose. Raffinose + H2O <=> D-Galactose + Sucrose (R01103, EC 3.2.1.22). Catalysed by alpha-galactosidase: D5366_07135.
  Sucrose => D-Glucose + D-Fructose. Sucrose + H2O <=> D-Fructose + D-Glucose (R00801, EC 3.2.1.20). Catalysed by alpha-glucosidase: D5366_04140, D5366_09820.
  Melibiose => D-Galactose + D-Glucose. Melibiose + H2O <=> D-Galactose + D-Glucose (R01101, EC 3.2.1.22). Catalysed by alpha-galactosidase: D5366_07135.
  Stachyose => D-Galactose + Raffinose. Stachyose + H2O <=> Raffinose + D-Galactose (R03634, EC 3.2.1.22). Catalysed by alpha-galactosidase: D5366_07135.
  D-Gal alpha 1->6D-Gal alpha 1->6D-Glucose => Melibiose + D-Galactose. D-Gal alpha 1->6D-Gal alpha 1->6D-Glucose + H2O <=> D-Galactose + Melibiose (R05549, EC 3.2.1.22). Catalysed by alpha-galactosidase: D5366_07135.
  D-Glucose 1-phosphate <=> UDP-glucose. UTP + D-Glucose 1-phosphate <=> Diphosphate + UDP-glucose (R00289, EC 2.7.7.9). Catalysed by UTP--glucose-1-phosphate uridylyltransferase: galU (D5366_00235).
  D-Glucose 1-phosphate <=> alpha-D-Glucose 6-phosphate (R00959, EC 5.4.2.2). Catalysed by phosphoglucomutase: D5366_03400.
  3-beta-D-Galactosyl-sn-glycerol <=> Glycerol + D-Galactose. 3-beta-D-Galactosyl-sn-glycerol + H2O <=> D-Galactose + Glycerol (R01104, EC 3.2.1.22). Catalysed by alpha-galactosidase: D5366_07135.
  Epimelibiose <=> D-Mannose + D-Galactose. Epimelibiose + H2O <=> D-Mannose + D-Galactose (R01329, EC 3.2.1.22). Catalysed by alpha-galactosidase: D5366_07135.
  Melibiitol <=> D-Sorbitol + D-Galactose. Melibiitol + H2O <=> D-Sorbitol + D-Galactose (R02926, EC 3.2.1.22). Catalysed by alpha-galactosidase: D5366_07135.
